Riboflavin biosynthesis in Neisseria wadsworthii 9715

Class: Cofactor biosynthesis. Proteins placed by automatic annotation (unreviewed entries).

Sub-pathway: 2-hydroxy-3-oxobutyl phosphate from D-ribulose 5-phosphate
Step 1 of 1: 3,4-dihydroxy-2-butanone-4-phosphate synthase (EC 4.1.99.12). Genes: ribB (HMPREF9370_1739, G4CRM9)
  D-ribulose 5-phosphate = (2S)-2-hydroxy-3-oxobutyl phosphate + formate + H(+) [RHEA:18457]

Sub-pathway: 5-amino-6-(D-ribitylamino)uracil from GTP
Step 1 of 4: GTP cyclohydrolase II (EC 3.5.4.25). Genes: ribA (HMPREF9370_2074, G4CST3)
  GTP + 4 H2O = 2,5-diamino-6-hydroxy-4-(5-phosphoribosylamino)-pyrimidine + formate + 2 phosphate + 3 H(+) [RHEA:23704]
Step 2 of 4: diaminohydroxyphosphoribosylaminopyrimidine deaminase (EC 3.5.4.26); 5-amino-6-(5-phosphoribosylamino)uracil reductase (EC 1.1.1.193). Genes: ribD (HMPREF9370_1056, G4CPP6)
  2,5-diamino-6-hydroxy-4-(5-phosphoribosylamino)-pyrimidine + H2O + H(+) = 5-amino-6-(5-phospho-D-ribosylamino)uracil + NH4(+) [RHEA:21868]
  5-amino-6-(5-phospho-D-ribitylamino)uracil + NADP(+) = 5-amino-6-(5-phospho-D-ribosylamino)uracil + NADPH + H(+) [RHEA:17845]

Sub-pathway: riboflavin from 2-hydroxy-3-oxobutyl phosphate and 5-amino-6-(D-ribitylamino)uracil
Step 1 of 2: 6,7-dimethyl-8-ribityllumazine synthase (EC 2.5.1.78). Genes: ribH (HMPREF9370_2213, G4CT03)
  (2S)-2-hydroxy-3-oxobutyl phosphate + 5-amino-6-(D-ribitylamino)uracil = 6,7-dimethyl-8-(1-D-ribityl)lumazine + phosphate + 2 H2O + H(+) [RHEA:26152]
